One subsystem of Gut microbiome atlas model msp_1648, a genome-scale metabolic model of Peptoniphilus senegalensis (metagenomic species pangenome msp_1648): 7 reactions.
The model file names no subsystems; reactions are grouped by the subsystem or pathway that their identifiers have in BiGG, VMH, KEGG or MetaCyc, so a group may be only a fragment of its pathway.

1. L-Tyrosine:2-oxoglutarate aminotransferase, EC 2.6.1.1, 2.6.1.1, 2.6.1.9, 2.6.1.5, 2.6.1.57, 2.6.1.9
   2-Oxoglutarate + L-Tyrosine ⇌ L-Glutamate + p-hydroxyphenylpyruvate  (cytosol)

2. rxn03397, EC 2.1.1.-
   S-Adenosyl-L-methionine + 2-Octaprenyl-6-methoxy-1,4-benzoquinone → S-Adenosyl-homocysteine + H+ + 2-Octaprenyl-3-methyl-6-methoxy-1,4-benzoquinone  (cytosol)

3. rxn04674, EC 2.1.1.-
   S-Adenosyl-L-methionine + Demethylphylloquinone → S-Adenosyl-homocysteine + H+ + Vitamin K1  (cytosol)

4. rxn05024, EC 4.1.3.36
   H+ + Succinylbenzoyl-CoA → H2O + 1,4-Dihydroxy-2-naphthoyl-CoA  (cytosol)

5. s-adenosylmethione:2-demethylmenaquinol methyltransferase, EC 2.1.1.-
   S-Adenosyl-L-methionine + H+ + 2dmmq7 → S-Adenosyl-homocysteine + mql7  (cytosol)

6. 2-succinyl-5-enolpyruvyl-6-hydroxy-3-cyclohexene-1-carboxylate, EC 2.2.1.9
   2-Oxoglutarate + H+ + Isochorismate → CO2 + 2-Succinyl-5-enolpyruvyl-6-hydroxy-3-cyclohexene-1-carboxylate  (cytosol)

7. 2-succinyl-6-hydroxy-2,4-cyclohexadiene-1-carboxylate synthase, EC 4.2.99.20
   2-Succinyl-5-enolpyruvyl-6-hydroxy-3-cyclohexene-1-carboxylate → Pyruvate + SHCHC  (cytosol)

Subsystem: Ubiquinone and other terpenoid-quinone biosynthesis